HIF1A and PPARG in hypertrophic cardiomyopathy
Organism: Rattus norvegicus. WikiPathways WP2456.
This pathway was inferred from Homo sapiens pathway WP2456.gpml (WP2456_r140643) with a 90.0% conversion rate.
Classified as: cardiac muscle cell; regulatory pathway; glycolysis/gluconeogenesis pathway; lipid metabolic pathway; hypertrophic cardiomyopathy

The genes hypoxia-inducible factor 1A and peroxisome proliferator activated receptor gamma play a role in regulating glycolysis, triacylglyceride synthesis, and ultimately hypertrophic cardiomyopathy.

This diagram is derived from Figure 6D in PMID:19490906:

"Schematic representation of the coregulation of glycolysis and glycerolipid synthesis by HIF1A. Hypertrophy-induced HIF1A accumulation is predicted to simultaneously promote the transcriptional upregulation of glycolytic enzymes and the direct transcriptional activation of the PPARG promoter. PPARG activity would lead to the upregulation of its target genes, GPD1 and GPAT, leading to promotion of glycerolipid biosynthesis, culminating in TAG accumulation. A secondary level of coordination is predicted to occur via the shuttling of NADH and NAD+ between GAPDH and GPD1. Thus, coordinated regulation of both these components by HIF1A is hypothesized to favor cardiomyocyte lipid accumulation in hypertrophy."

This pathway is part the CPTAC Assay Portal.

Steps of the pathway:
- Glucose -> Fructose-1,6- biphosphate (catalysed by Slc2a1; dashed line)
- Fructose-1,6- biphosphate -> Glyceraldehyde- 3-phosphate
- Fructose-1,6- biphosphate -> Dihydroxyacetone phosphate
- Glyceraldehyde- 3-phosphate -> Pyruvate (catalysed by Gapdh-ps1; dashed line)
- Pyruvate -> Lactate (catalysed by LDHA)
- Dihydroxyacetone phosphate <-> Glyceraldehyde- 3-phosphate (catalysed by Tpi1)
- Dihydroxyacetone phosphate -> Glycerol-3- phosphate (catalysed by Gpd1)
- Glycerol-3- phosphate -> Lysophosphatidate (catalysed by Gpat3)
- Lysophosphatidate -> Diacylglycerol
- Diacylglycerol -> Triacylglycerol
- Triacylglycerol -> Myocardial steatosis
- Myocardial steatosis -> Hypertrophic cardiomyopathy
- Fatty acid -> Acetyl-CoA (dashed line)
- Hif1a -> Pparg
- Hif1a -> Fructose-1,6- biphosphate
- Pparg -> RGD1565355 (Cd36l1)
- (NADH, H⁺) => (NAD+, Pi)
- (NAD+, Pi) => (NADH, H⁺)
- (NADH, H⁺, Acetyl-CoA) => (NAD+, Pi, CoA-SH)
- Pathological stress -> Hif1a
- Hif1a -> Gapdh-ps1
- Pparg -> Gpd1
- Pparg -> Gpat3

Gene products (9): Gapdh-ps1, Ldha, Tpi1, Gpd1, Gpat3, Slc2a1, Pparg, Hif1a, Cd36l1

Small molecules: Glyceraldehyde- 3-phosphate, Pyruvate, Fructose-1,6- biphosphate, Dihydroxyacetone phosphate, Lactate, Glycerol-3- phosphate, Lysophosphatidate, Triacylglycerol, Diacylglycerol, Glucose, Fatty acid, NADH, NAD+, H⁺, Pi, Acetyl-CoA, CoA-SH

Linked pathways: Triacylglyceride synthesis; Glycolysis
Diagram labels: Cardiomyocyte
References:
- Krishnan J et al. (2009) Activation of a HIF1alpha-PPARgamma axis underlies the integration of glycolytic and lipid anabolic pathways in pathologic cardiac hypertrophy. Cell Metab. PMID 19490906